# Fatty acid biosynthesis - Snodgrassella communis
KEGG pathway scom00061
Organism: Snodgrassella communis (Prokaryotes > Bacteria > Betaproteobacteria > Snodgrassella)
Derived from the reference map by orthology, which does not show that the pathway is active here.
Only part of this genome's gene assignments is listed here.
Class: Metabolism > Lipid metabolism

## Fatty acid biosynthesis, elongation (module M00083, complete in this genome)
1. Acetyl-[acyl-carrier protein] + Malonyl-[acyl-carrier protein] => Acetoacetyl-[acp]. Acetyl-[acyl-carrier protein] + Malonyl-[acyl-carrier protein] <=> Acetoacetyl-[acp] + CO2 + Acyl-carrier protein (R04355, EC 2.3.1.179, 2.3.1.41). Catalysed by 3-oxoacyl-[acyl-carrier-protein] synthase I: PYG29_09745; 3-oxoacyl-[acyl-carrier-protein] synthase II: PYG29_09730, fabF (PYG29_09940).
2. Acetoacetyl-[acp] <=> (3R)-3-Hydroxybutanoyl-[acyl-carrier protein]. (3R)-3-Hydroxybutanoyl-[acyl-carrier protein] + NADP+ <=> Acetoacetyl-[acp] + NADPH + H+ (R04533, EC 1.1.1.100). Catalysed by 3-oxoacyl-[acyl-carrier protein] reductase: fabG (PYG29_03410), fabG (PYG29_09735).
3. (3R)-3-Hydroxybutanoyl-[acyl-carrier protein] <=> But-2-enoyl-[acyl-carrier protein]. (3R)-3-Hydroxybutanoyl-[acyl-carrier protein] <=> But-2-enoyl-[acyl-carrier protein] + H2O (R04428, EC 4.2.1.59). Catalysed by 3-hydroxyacyl-[acyl-carrier-protein] dehydratase: fabZ (PYG29_00940).
4. But-2-enoyl-[acyl-carrier protein] <=> Butyryl-[acp]. Butyryl-[acp] + NAD+ <=> But-2-enoyl-[acyl-carrier protein] + NADH + H+ (R04429, EC 1.3.1.9). Catalysed by enoyl-[acyl-carrier protein] reductase I: fabI (PYG29_07260). Alternatively: Butyryl-[acp] + NADP+ <=> But-2-enoyl-[acyl-carrier protein] + NADPH + H+ (R04430, EC 1.3.1.10). Catalysed by enoyl-[acyl-carrier protein] reductase I: fabI.
5. Butyryl-[acp] + Malonyl-[acyl-carrier protein] => 3-Oxohexanoyl-[acp]. Butyryl-[acp] + Malonyl-[acyl-carrier protein] <=> 3-Oxohexanoyl-[acp] + CO2 + Acyl-carrier protein (R04952, EC 2.3.1.179, 2.3.1.41). Catalysed by 3-oxoacyl-[acyl-carrier-protein] synthase I: PYG29_09745; 3-oxoacyl-[acyl-carrier-protein] synthase II: PYG29_09730, fabF.
6. 3-Oxohexanoyl-[acp] <=> (3R)-3-Hydroxyhexanoyl-[acyl-carrier protein]. (3R)-3-Hydroxyhexanoyl-[acyl-carrier protein] + NADP+ <=> 3-Oxohexanoyl-[acp] + NADPH + H+ (R04953, EC 1.1.1.100). Catalysed by 3-oxoacyl-[acyl-carrier protein] reductase: fabG.
7. (3R)-3-Hydroxyhexanoyl-[acyl-carrier protein] <=> trans-Hex-2-enoyl-[acp]. (3R)-3-Hydroxyhexanoyl-[acyl-carrier protein] <=> trans-Hex-2-enoyl-[acp] + H2O (R04954, EC 4.2.1.59). Catalysed by 3-hydroxyacyl-[acyl-carrier-protein] dehydratase: fabZ.
8. trans-Hex-2-enoyl-[acp] <=> Hexanoyl-[acp]. Hexanoyl-[acp] + NAD+ <=> trans-Hex-2-enoyl-[acp] + NADH + H+ (R04955, EC 1.3.1.9). Catalysed by enoyl-[acyl-carrier protein] reductase I: fabI. Alternatively: Hexanoyl-[acp] + NADP+ <=> trans-Hex-2-enoyl-[acp] + NADPH + H+ (R04956, EC 1.3.1.10). Catalysed by enoyl-[acyl-carrier protein] reductase I: fabI.
9. Hexanoyl-[acp] + Malonyl-[acyl-carrier protein] => 3-Oxooctanoyl-[acp]. Hexanoyl-[acp] + Malonyl-[acyl-carrier protein] <=> 3-Oxooctanoyl-[acp] + CO2 + Acyl-carrier protein (R04957, EC 2.3.1.179, 2.3.1.41). Catalysed by 3-oxoacyl-[acyl-carrier-protein] synthase I: PYG29_09745; 3-oxoacyl-[acyl-carrier-protein] synthase II: PYG29_09730, fabF.
10. 3-Oxooctanoyl-[acp] <=> (3R)-3-Hydroxyoctanoyl-[acyl-carrier protein]. (3R)-3-Hydroxyoctanoyl-[acyl-carrier protein] + NADP+ <=> 3-Oxooctanoyl-[acp] + NADPH + H+ (R04536, EC 1.1.1.100). Catalysed by 3-oxoacyl-[acyl-carrier protein] reductase: fabG.
11. (3R)-3-Hydroxyoctanoyl-[acyl-carrier protein] <=> trans-Oct-2-enoyl-[acp]. (3R)-3-Hydroxyoctanoyl-[acyl-carrier protein] <=> trans-Oct-2-enoyl-[acp] + H2O (R04537, EC 4.2.1.59). Catalysed by 3-hydroxyacyl-[acyl-carrier-protein] dehydratase: fabZ.
12. trans-Oct-2-enoyl-[acp] <=> Octanoyl-[acp]. Octanoyl-[acp] + NAD+ <=> trans-Oct-2-enoyl-[acp] + NADH + H+ (R04958, EC 1.3.1.9). Catalysed by enoyl-[acyl-carrier protein] reductase I: fabI. Alternatively: Octanoyl-[acp] + NADP+ <=> trans-Oct-2-enoyl-[acp] + NADPH + H+ (R04959, EC 1.3.1.10). Catalysed by enoyl-[acyl-carrier protein] reductase I: fabI.
13. Octanoyl-[acp] + Malonyl-[acyl-carrier protein] => 3-Oxodecanoyl-[acp]. Octanoyl-[acp] + Malonyl-[acyl-carrier protein] <=> 3-Oxodecanoyl-[acp] + CO2 + Acyl-carrier protein (R04960, EC 2.3.1.179, 2.3.1.41). Catalysed by 3-oxoacyl-[acyl-carrier-protein] synthase I: PYG29_09745; 3-oxoacyl-[acyl-carrier-protein] synthase II: PYG29_09730, fabF.
14. 3-Oxodecanoyl-[acp] <=> (3R)-3-Hydroxydecanoyl-[acyl-carrier protein]. (3R)-3-Hydroxydecanoyl-[acyl-carrier protein] + NADP+ <=> 3-Oxodecanoyl-[acp] + NADPH (R04534, EC 1.1.1.100). Catalysed by 3-oxoacyl-[acyl-carrier protein] reductase: fabG.
15. (3R)-3-Hydroxydecanoyl-[acyl-carrier protein] <=> trans-Dec-2-enoyl-[acp]. (3R)-3-Hydroxydecanoyl-[acyl-carrier protein] <=> trans-Dec-2-enoyl-[acp] + H2O (R04535, EC 4.2.1.59). Catalysed by 3-hydroxyacyl-[acyl-carrier-protein] dehydratase: fabZ.
16. trans-Dec-2-enoyl-[acp] <=> Decanoyl-[acp]. Decanoyl-[acp] + NAD+ <=> trans-Dec-2-enoyl-[acp] + NADH + H+ (R04961, EC 1.3.1.9). Catalysed by enoyl-[acyl-carrier protein] reductase I: fabI. Alternatively: Decanoyl-[acp] + NADP+ <=> trans-Dec-2-enoyl-[acp] + NADPH + H+ (R04962, EC 1.3.1.10). Catalysed by enoyl-[acyl-carrier protein] reductase I: fabI.
17. Decanoyl-[acp] + Malonyl-[acyl-carrier protein] => 3-Oxododecanoyl-[acp]. Decanoyl-[acp] + Malonyl-[acyl-carrier protein] <=> 3-Oxododecanoyl-[acp] + CO2 + Acyl-carrier protein (R04963, EC 2.3.1.179, 2.3.1.41). Catalysed by 3-oxoacyl-[acyl-carrier-protein] synthase I: PYG29_09745; 3-oxoacyl-[acyl-carrier-protein] synthase II: PYG29_09730, fabF.
18. 3-Oxododecanoyl-[acp] <=> (3R)-3-Hydroxydodecanoyl-[acyl-carrier protein]. (3R)-3-Hydroxydodecanoyl-[acyl-carrier protein] + NADP+ <=> 3-Oxododecanoyl-[acp] + NADPH + H+ (R04964, EC 1.1.1.100). Catalysed by 3-oxoacyl-[acyl-carrier protein] reductase: fabG.
19. (3R)-3-Hydroxydodecanoyl-[acyl-carrier protein] <=> trans-Dodec-2-enoyl-[acp]. (3R)-3-Hydroxydodecanoyl-[acyl-carrier protein] <=> trans-Dodec-2-enoyl-[acp] + H2O (R04965, EC 4.2.1.59). Catalysed by 3-hydroxyacyl-[acyl-carrier-protein] dehydratase: fabZ.
20. trans-Dodec-2-enoyl-[acp] <=> Dodecanoyl-[acyl-carrier protein]. Dodecanoyl-[acyl-carrier protein] + NAD+ <=> trans-Dodec-2-enoyl-[acp] + NADH + H+ (R04724, EC 1.3.1.9). Catalysed by enoyl-[acyl-carrier protein] reductase I: fabI. Alternatively: Dodecanoyl-[acyl-carrier protein] + NADP+ <=> trans-Dodec-2-enoyl-[acp] + NADPH + H+ (R04725, EC 1.3.1.10). Catalysed by enoyl-[acyl-carrier protein] reductase I: fabI.
21. Dodecanoyl-[acyl-carrier protein] + Malonyl-[acyl-carrier protein] => 3-Oxotetradecanoyl-[acp]. Dodecanoyl-[acyl-carrier protein] + Malonyl-[acyl-carrier protein] <=> 3-Oxotetradecanoyl-[acp] + CO2 + Acyl-carrier protein (R04726, EC 2.3.1.179, 2.3.1.41). Catalysed by 3-oxoacyl-[acyl-carrier-protein] synthase I: PYG29_09745; 3-oxoacyl-[acyl-carrier-protein] synthase II: PYG29_09730, fabF.
22. 3-Oxotetradecanoyl-[acp] <=> (3R)-3-Hydroxytetradecanoyl-[acyl-carrier protein]. (3R)-3-Hydroxytetradecanoyl-[acyl-carrier protein] + NADP+ <=> 3-Oxotetradecanoyl-[acp] + NADPH + H+ (R04566, EC 1.1.1.100). Catalysed by 3-oxoacyl-[acyl-carrier protein] reductase: fabG.
23. (3R)-3-Hydroxytetradecanoyl-[acyl-carrier protein] <=> trans-Tetradec-2-enoyl-[acp]. (3R)-3-Hydroxytetradecanoyl-[acyl-carrier protein] <=> trans-Tetradec-2-enoyl-[acp] + H2O (R04568, EC 4.2.1.59). Catalysed by 3-hydroxyacyl-[acyl-carrier-protein] dehydratase: fabZ.
24. trans-Tetradec-2-enoyl-[acp] <=> Tetradecanoyl-[acp]. Tetradecanoyl-[acp] + NAD+ <=> trans-Tetradec-2-enoyl-[acp] + NADH + H+ (R04966, EC 1.3.1.9). Catalysed by enoyl-[acyl-carrier protein] reductase I: fabI. Alternatively: Tetradecanoyl-[acp] + NADP+ <=> trans-Tetradec-2-enoyl-[acp] + NADPH + H+ (R04967, EC 1.3.1.10). Catalysed by enoyl-[acyl-carrier protein] reductase I: fabI.
25. Tetradecanoyl-[acp] + Malonyl-[acyl-carrier protein] => 3-Oxohexadecanoyl-[acp]. Tetradecanoyl-[acp] + Malonyl-[acyl-carrier protein] <=> 3-Oxohexadecanoyl-[acp] + CO2 + Acyl-carrier protein (R04968, EC 2.3.1.179, 2.3.1.41). Catalysed by 3-oxoacyl-[acyl-carrier-protein] synthase I: PYG29_09745; 3-oxoacyl-[acyl-carrier-protein] synthase II: PYG29_09730, fabF.
26. 3-Oxohexadecanoyl-[acp] <=> (3R)-3-Hydroxypalmitoyl-[acyl-carrier protein]. (3R)-3-Hydroxypalmitoyl-[acyl-carrier protein] + NADP+ <=> 3-Oxohexadecanoyl-[acp] + NADPH + H+ (R04543, EC 1.1.1.100). Catalysed by 3-oxoacyl-[acyl-carrier protein] reductase: fabG.
27. (3R)-3-Hydroxypalmitoyl-[acyl-carrier protein] <=> trans-Hexadec-2-enoyl-[acp]. (3R)-3-Hydroxypalmitoyl-[acyl-carrier protein] <=> trans-Hexadec-2-enoyl-[acp] + H2O (R04544, EC 4.2.1.59). Catalysed by 3-hydroxyacyl-[acyl-carrier-protein] dehydratase: fabZ.
28. trans-Hexadec-2-enoyl-[acp] <=> Hexadecanoyl-[acp]. Hexadecanoyl-[acp] + NAD+ <=> trans-Hexadec-2-enoyl-[acp] + NADH + H+ (R04969, EC 1.3.1.9). Catalysed by enoyl-[acyl-carrier protein] reductase I: fabI. Alternatively: Hexadecanoyl-[acp] + NADP+ <=> trans-Hexadec-2-enoyl-[acp] + NADPH + H+ (R04970, EC 1.3.1.10). Catalysed by enoyl-[acyl-carrier protein] reductase I: fabI.

## Fatty acid biosynthesis, initiation (module M00082, complete in this genome)
1. Acetyl-CoA <=> Malonyl-CoA. ATP + Acetyl-CoA + HCO3- <=> ADP + Orthophosphate + Malonyl-CoA (R00742, EC 6.4.1.2). Catalysed by acetyl-CoA carboxylase, biotin carboxylase subunit: accC (PYG29_09185); acetyl-CoA carboxylase carboxyl transferase subunit alpha: PYG29_09010; acetyl-CoA carboxylase carboxyl transferase subunit beta: accD (PYG29_03280); acetyl-CoA carboxylase biotin carboxyl carrier protein: accB (PYG29_09180).
2. Malonyl-CoA => Malonyl-[acyl-carrier protein]. Malonyl-CoA + Acyl-carrier protein <=> CoA + Malonyl-[acyl-carrier protein] (R01626, EC 2.3.1.39). Catalysed by [acyl-carrier-protein] S-malonyltransferase: fabD (PYG29_03405).
3. From the substrate of step 1: Acetyl-CoA => Acetyl-[acyl-carrier protein]. Reaction R01624.
4. Acetyl-[acyl-carrier protein] + Malonyl-[acyl-carrier protein] => Acetoacetyl-[acp]. Reaction R04355 (PYG29_09745, PYG29_09730, fabF), as in step 1 of module M00083.
- Alternative to steps 3-4: Acetyl-CoA + Malonyl-[acyl-carrier protein] => Acetoacetyl-[acp]. Acetyl-CoA + Malonyl-[acyl-carrier protein] <=> Acetoacetyl-[acp] + CoA + CO2 (R10707, EC 2.3.1.180). Catalysed by 3-oxoacyl-[acyl-carrier-protein] synthase III: PYG29_00685, PYG29_03395, PYG29_08825.

## Further reactions
- Hexadecanoic acid => Palmitoyl-CoA. ATP + Hexadecanoic acid + CoA <=> AMP + Palmitoyl-CoA + Diphosphate (R01280, EC 6.2.1.3). Catalysed by long-chain-fatty-acid---CoA ligase: PYG29_08315.
- Acyl-[acyl-carrier protein] + Malonyl-[acyl-carrier protein] => 3-Oxoacyl-[acyl-carrier protein]. Acyl-[acyl-carrier protein] + Malonyl-[acyl-carrier protein] <=> 3-Oxoacyl-[acyl-carrier protein] + CO2 + Acyl-carrier protein (R02768, EC 2.3.1.179, 2.3.1.41). Catalysed by 3-oxoacyl-[acyl-carrier-protein] synthase I: PYG29_09745; 3-oxoacyl-[acyl-carrier-protein] synthase II: PYG29_09730, fabF.
- 3-Oxoacyl-[acyl-carrier protein] <=> (3R)-3-Hydroxyacyl-[acyl-carrier protein]. (3R)-3-Hydroxyacyl-[acyl-carrier protein] + NADP+ <=> 3-Oxoacyl-[acyl-carrier protein] + NADPH + H+ (R02767, EC 1.1.1.100). Catalysed by 3-oxoacyl-[acyl-carrier protein] reductase: fabG.
- (3R)-3-Hydroxyacyl-[acyl-carrier protein] <=> trans-2,3-Dehydroacyl-[acyl-carrier protein]. (3R)-3-Hydroxyacyl-[acyl-carrier protein] <=> trans-2,3-Dehydroacyl-[acyl-carrier protein] + H2O (R10208, EC 4.2.1.59). Catalysed by 3-hydroxyacyl-[acyl-carrier-protein] dehydratase: fabZ.
- trans-2,3-Dehydroacyl-[acyl-carrier protein] <=> Acyl-[acyl-carrier protein]. Acyl-[acyl-carrier protein] + NAD+ <=> trans-2,3-Dehydroacyl-[acyl-carrier protein] + NADH + H+ (R01403, EC 1.3.1.9). Catalysed by enoyl-[acyl-carrier protein] reductase I: fabI.
- trans-2,3-Dehydroacyl-[acyl-carrier protein] <=> Acyl-[acyl-carrier protein]. Acyl-[acyl-carrier protein] + NADP+ <=> trans-2,3-Dehydroacyl-[acyl-carrier protein] + NADPH + H+ (R01404, EC 1.3.1.10). Catalysed by enoyl-[acyl-carrier protein] reductase I: fabI.
- Hexadecanoyl-[acp] + Malonyl-[acyl-carrier protein] => 3-Oxostearoyl-[acp]. Hexadecanoyl-[acp] + Malonyl-[acyl-carrier protein] <=> 3-Oxostearoyl-[acp] + Acyl-carrier protein + CO2 (R07762, EC 2.3.1.179, 2.3.1.41). Catalysed by 3-oxoacyl-[acyl-carrier-protein] synthase I: PYG29_09745; 3-oxoacyl-[acyl-carrier-protein] synthase II: PYG29_09730, fabF.
- 3-Oxostearoyl-[acp] <=> (3R)-3-Hydroxyoctadecanoyl-[acyl-carrier protein]. 3-Oxostearoyl-[acp] + NADPH + H+ <=> (3R)-3-Hydroxyoctadecanoyl-[acyl-carrier protein] + NADP+ (R07763, EC 1.1.1.100). Catalysed by 3-oxoacyl-[acyl-carrier protein] reductase: fabG.
- (3R)-3-Hydroxyoctadecanoyl-[acyl-carrier protein] <=> (2E)-Octadecenoyl-[acp]. (3R)-3-Hydroxyoctadecanoyl-[acyl-carrier protein] <=> (2E)-Octadecenoyl-[acp] + H2O (R07764, EC 2.3.1.-, 4.2.1.-). Catalysed by 3-hydroxyacyl-[acyl-carrier-protein] dehydratase: fabZ.
- (2E)-Octadecenoyl-[acp] <=> Octadecanoyl-[acyl-carrier protein]. (2E)-Octadecenoyl-[acp] + NADH + H+ <=> Octadecanoyl-[acyl-carrier protein] + NAD+ (R07765, EC 1.3.1.9). Catalysed by enoyl-[acyl-carrier protein] reductase I: fabI.
- Long-chain fatty acid => Long-chain acyl-CoA. ATP + Long-chain fatty acid + CoA <=> AMP + Diphosphate + Long-chain acyl-CoA (R00390, EC 6.2.1.3). Catalysed by long-chain-fatty-acid---CoA ligase: PYG29_08315.

## Modules complete in this genome
- beta-Oxidation, acyl-CoA synthesis (M00086)
- Fatty acid biosynthesis, initiation (M00082)
- Fatty acid biosynthesis, elongation (M00083)
